Amino Acid conjugation

Organism: Bos taurus
Source: Reactome R-BTA-156587; GO: xenobiotic metabolic process (GO:0006805)

Inferred computationally, by protein orthology, from the curated human pathway; names of forms and residue numbers follow that pathway's proteins.

Parent pathway: Phase II - Conjugation of compounds
Child pathways:
- Conjugation of carboxylic acids

Participating genes (sub-pathways included) (7): A0A3Q1ML05, ACSM1, ACSM2B, ACSM4, GLYAT, GLYATL2, GLYATL3